SLC39A7: predicted functional interactions
Reactome functional interaction network. Organism: Homo sapiens.

- SLC39A7 has a predicted functional interaction (classifier score) with SLC30A5 (0.90), SLC30A7 (0.90), SLC39A11 (0.90), SLC39A8 (0.90).